Pathway: Histidine metabolism - Xanthomonas hydrangeae
KEGG pathway xhd00340
Organism: Xanthomonas hydrangeae (Prokaryotes > Bacteria > other Gammaproteobacteria > Xanthomonas)
Projected from a reference pathway through KEGG orthologs, so not all of it need apply to this organism.
Class: Metabolism > Amino acid metabolism

[Histidine biosynthesis, PRPP => histidine (module M00026, complete in this genome)]
(1) 5-Phospho-alpha-D-ribose 1-diphosphate <=> 1-(5-Phospho-D-ribosyl)-ATP. 1-(5-Phospho-D-ribosyl)-ATP + Diphosphate <=> ATP + 5-Phospho-alpha-D-ribose 1-diphosphate (R01071, EC 2.4.2.17). Catalysed by ATP phosphoribosyltransferase: hisG (LMG31886_24770).
(2) 1-(5-Phospho-D-ribosyl)-ATP => Phosphoribosyl-AMP. 1-(5-Phospho-D-ribosyl)-ATP + H2O <=> Phosphoribosyl-AMP + Diphosphate (R04035, EC 3.6.1.31). Catalysed by phosphoribosyl-AMP cyclohydrolase / phosphoribosyl-ATP pyrophosphohydrolase: hisI (LMG31886_24700).
(3) Phosphoribosyl-AMP => 5-(5-Phospho-D-ribosylaminoformimino)-1-(5-phosphoribosyl)-imidazole-4-carboxamide. Phosphoribosyl-AMP + H2O <=> 5-(5-Phospho-D-ribosylaminoformimino)-1-(5-phosphoribosyl)-imidazole-4-carboxamide (R04037, EC 3.5.4.19). Catalysed by phosphoribosyl-AMP cyclohydrolase / phosphoribosyl-ATP pyrophosphohydrolase: hisI.
(4) 5-(5-Phospho-D-ribosylaminoformimino)-1-(5-phosphoribosyl)-imidazole-4-carboxamide <=> N-(5'-Phospho-D-1'-ribulosylformimino)-5-amino-1-(5''-phospho-D-ribosyl)-4-imidazolecarboxamide (R04640, EC 5.3.1.16). Catalysed by phosphoribosylformimino-5-aminoimidazole carboxamide ribotide isomerase: hisA (LMG31886_24720).
(5) N-(5'-Phospho-D-1'-ribulosylformimino)-5-amino-1-(5''-phospho-D-ribosyl)-4-imidazolecarboxamide => D-erythro-1-(Imidazol-4-yl)glycerol 3-phosphate. N-(5'-Phospho-D-1'-ribulosylformimino)-5-amino-1-(5''-phospho-D-ribosyl)-4-imidazolecarboxamide + L-Glutamine <=> D-erythro-1-(Imidazol-4-yl)glycerol 3-phosphate + 1-(5'-Phosphoribosyl)-5-amino-4-imidazolecarboxamide + L-Glutamate (R04558, EC 4.3.2.10). Catalysed by imidazole glycerol-phosphate synthase subunit HisF: hisF (LMG31886_24710); imidazole glycerol-phosphate synthase subunit HisH: hisH (LMG31886_24730).
(6) D-erythro-1-(Imidazol-4-yl)glycerol 3-phosphate => 3-(Imidazol-4-yl)-2-oxopropyl phosphate. D-erythro-1-(Imidazol-4-yl)glycerol 3-phosphate <=> 3-(Imidazol-4-yl)-2-oxopropyl phosphate + H2O (R03457, EC 4.2.1.19). Catalysed by imidazoleglycerol-phosphate dehydratase / histidinol-phosphatase: hisB (LMG31886_24740).
(7) 3-(Imidazol-4-yl)-2-oxopropyl phosphate <=> L-Histidinol phosphate. L-Histidinol phosphate + 2-Oxoglutarate <=> 3-(Imidazol-4-yl)-2-oxopropyl phosphate + L-Glutamate (R03243, EC 2.6.1.9). Catalysed by histidinol-phosphate aminotransferase: hisC_1 (LMG31886_09580), hisC_2 (LMG31886_24750), hisC_3 (LMG31886_27100).
(8) L-Histidinol phosphate => L-Histidinol. L-Histidinol phosphate + H2O <=> L-Histidinol + Orthophosphate (R03013, EC 3.1.3.15). Catalysed by imidazoleglycerol-phosphate dehydratase / histidinol-phosphatase: hisB.
(9) L-Histidinol => L-Histidinal. L-Histidinol + NAD+ <=> L-Histidinal + NADH + H+ (R03012, EC 1.1.1.23). Catalysed by histidinol dehydrogenase: hisD (LMG31886_24760).
(10) L-Histidinal => L-Histidine. L-Histidinal + H2O + NAD+ <=> L-Histidine + NADH + H+ (R01163, EC 1.1.1.23). Catalysed by histidinol dehydrogenase: hisD.

[Histidine degradation, histidine => N-formiminoglutamate => glutamate (module M00045, complete in this genome)]
(1) L-Histidine => Urocanate. L-Histidine <=> Urocanate + Ammonia (R01168, EC 4.3.1.3). Catalysed by histidine ammonia-lyase: hutH (LMG31886_26990).
(2) Urocanate => 4-Imidazolone-5-propanoate. 4-Imidazolone-5-propanoate <=> Urocanate + H2O (R02914, EC 4.2.1.49). Catalysed by urocanate hydratase: hutU (LMG31886_27010).
(3) 4-Imidazolone-5-propanoate => N-Formimino-L-glutamate. 4-Imidazolone-5-propanoate + H2O <=> N-Formimino-L-glutamate (R02288, EC 3.5.2.7). Catalysed by imidazolonepropionase: hutI_3 (LMG31886_26980).
(4) N-Formimino-L-glutamate => N-Formyl-L-glutamate. N-Formimino-L-glutamate + H2O <=> N-Formyl-L-glutamate + Ammonia (R02286, EC 3.5.3.13). Catalysed by formimidoylglutamate deiminase: dadD_2 (LMG31886_26970).
(5) N-Formyl-L-glutamate => L-Glutamate. N-Formyl-L-glutamate + H2O <=> Formate + L-Glutamate (R00525, EC 3.5.1.68). Catalysed by N-formylglutamate deformylase: LMG31886_27000.

[Further reactions]
L-Histidine => Hercynine. L-Histidine + 3 S-Adenosyl-L-methionine + H+ <=> Hercynine + 3 S-Adenosyl-L-homocysteine (R01169, EC 2.1.1.44). Catalysed by L-histidine Nalpha-methyltransferase: egtD (LMG31886_02060).
Imidazole-4-acetaldehyde => Imidazole-4-acetate. Imidazole-4-acetaldehyde + NAD+ + H2O <=> Imidazole-4-acetate + NADH + H+ (R04065, EC 1.2.1.3). Catalysed by aldehyde dehydrogenase (NAD+): geoB (LMG31886_34610).
N-Methylhistamine => Methylimidazole acetaldehyde. N-Methylhistamine + H2O + Oxygen <=> Methylimidazole acetaldehyde + Ammonia + Hydrogen peroxide (R04674, EC 1.4.3.4). Catalysed by monoamine oxidase: LMG31886_09550.

[Modules complete in this genome]
Histidine biosynthesis, PRPP => histidine (M00026)
Histidine degradation, histidine => N-formiminoglutamate => glutamate (M00045)
